Tyrosine, Tryptophan, and Phenylalanine Metabolism in Halobacillus salinus Marseille P2480
Subsystem of EMBL GEMs Halobacillus salinus Marseille P2480, a genome-scale metabolic model of Halobacillus salinus Marseille P2480. It holds 17 reactions and 21 genes.
The model file names no subsystems; reactions are grouped by the subsystem or pathway that their identifiers have in BiGG, VMH, KEGG or MetaCyc, so a group may be only a fragment of its pathway.

- D-Erythrose 4-phosphate + H2O + Phosphoenolpyruvate -> 2-Dehydro-3-deoxy-D-arabino-heptonate 7-phosphate + Phosphate in the cytosol. 3-deoxy-D-arabino-heptulosonate 7-phosphate synthetase (EC 2.5.1.54), encoded by WP_079479395.1.
- 2-Dehydro-3-deoxy-D-arabino-heptonate 7-phosphate -> 3-Dehydroquinate + Phosphate in the cytosol. 3-dehydroquinate synthase (EC 4.2.3.4), encoded by WP_079479737.1 or WP_079479959.1.
- 3-Dehydroquinate -> 3-Dehydroshikimate + H2O in the cytosol. 3-dehydroquinate dehydratase, irreversible (EC 4.2.1.10), encoded by WP_079479750.1.
- 3-Dehydroshikimate + H+ + NADPH <-> NADP+ + Shikimate in the cytosol. Shikimate dehydrogenase (EC 1.1.1.282), encoded by WP_079479594.1.
- ATP + Shikimate -> ADP + H+ + Shikimate 5-phosphate in the cytosol. Shikimate kinase (EC 2.7.1.71), encoded by WP_079479737.1.
- Phosphoenolpyruvate + Shikimate 5-phosphate <-> 5-O-(1-Carboxyvinyl)-3-phosphoshikimate + Phosphate in the cytosol. 3-phosphoshikimate 1-carboxyvinyltransferase (EC 2.5.1.19), encoded by WP_079479963.1.
- 5-O-(1-Carboxyvinyl)-3-phosphoshikimate -> Chorismate + Phosphate in the cytosol. Chorismate synthase (EC 4.2.3.5), encoded by WP_079479958.1.
- Chorismate + L-Glutamine -> Anthranilate + L-Glutamate + H+ + Pyruvate in the cytosol. Anthranilate synthase (EC 4.1.3.27), encoded by WP_079479332.1 and WP_079479338.1.
- Anthranilate + 5-Phospho-alpha-D-ribose 1-diphosphate -> Diphosphate + N-(5-Phospho-D-ribosyl)anthranilate in the cytosol. Anthranilate phosphoribosyltransferase (EC 2.4.2.18), encoded by WP_079479333.1.
- N-(5-Phospho-D-ribosyl)anthranilate -> 1-(2-Carboxyphenylamino)-1-deoxy-D-ribulose 5-phosphate in the cytosol. Phosphoribosylanthranilate isomerase (irreversible) (EC 5.3.1.24), encoded by WP_079479335.1.
- 1-(2-Carboxyphenylamino)-1-deoxy-D-ribulose 5-phosphate + H+ -> C'-(3-Indolyl)-glycerol 3-phosphate + CO2 + H2O in the cytosol. Indole-3-glycerol-phosphate synthase (EC 4.1.1.48), encoded by WP_079479334.1.
- C'-(3-Indolyl)-glycerol 3-phosphate + L-Serine -> Glyceraldehyde 3-phosphate + H2O + L-Tryptophan in the cytosol. Tryptophan synthase (indoleglycerol phosphate) (EC 4.2.1.20), encoded by WP_079479336.1 and WP_079479337.1.
- 2-Oxoglutarate + L-Phenylalanine <-> L-Glutamate + Phenylpyruvate in the cytosol. Phenylalanine transaminase (EC 2.6.1.9), encoded by WP_079478228.1 or WP_079478729.1 or WP_079479961.1.
- 2-Oxoglutarate + L-Tyrosine <-> 3-(4-Hydroxyphenyl)pyruvate + L-Glutamate in the cytosol. Tyrosine transaminase (EC 2.6.1.1, 2.6.1.5, 2.6.1.57), encoded by WP_079478228.1 or WP_079479961.1.
- Chorismate -> Prephenate in the cytosol. Chorismate mutase (EC 5.4.99.5), encoded by WP_079479395.1 or WP_079479540.1 or WP_079479960.1.
- NAD+ + Prephenate -> 3-(4-Hydroxyphenyl)pyruvate + CO2 + NADH in the cytosol. Prephenate dehydrogenase (EC 1.3.1.12), encoded by WP_079479962.1.
- H+ + Prephenate -> CO2 + H2O + Phenylpyruvate in the cytosol. Prephenate dehydratase (EC 4.2.1.91), encoded by WP_079479541.1.

Genes: WP_079479333.1, WP_079479332.1, WP_079479338.1, WP_079479395.1, WP_079479540.1, WP_079479960.1, WP_079479958.1, WP_079479737.1, WP_079479959.1, WP_079479750.1, WP_079479334.1, WP_079478228.1, WP_079478729.1, WP_079479961.1, WP_079479962.1, WP_079479541.1, WP_079479335.1, WP_079479963.1, WP_079479594.1, WP_079479336.1, WP_079479337.1